# Protein homeostasis > proteolysis > serine-type peptidase activities > S1-class protease (Deg)

Organism: Sequoiadendron giganteum
Source: MapMan bin assignment (PLAZA 5.0)

Genes assigned to this bin (11):
SEGI_03269, SEGI_06204, SEGI_07909, SEGI_18628, SEGI_20268, SEGI_21124, SEGI_21373, SEGI_26747, SEGI_30841, SEGI_35143, SEGI_41106

Identifier: 19.4.2.3
Parent bin: Protein homeostasis > proteolysis > serine-type peptidase activities
